Folate biosynthesis in Rahnella aceris Y9602

Genome GCF_000187705.1 (Gammaproteobacteria); 8 of 9 orthologous groups present.

- FolE, GTP cyclohydrolase I (COG0302; EC 3.5.4.16): RAHAQ_RS07135 (WP_013574741.1, 221 aa)
- NIF3, GTP cyclohydrolase II (COG0327; EC 3.5.4.16): RAHAQ_RS15685 (WP_013576452.1, 247 aa)
- PhoA, Alkaline phosphatase (COG1785; EC 3.1.3.1): RAHAQ_RS09800 (WP_013575277.1, 476 aa)
- FolB, Dihydroneopterin aldolase (COG1539; EC 4.1.2.25): RAHAQ_RS03065 (WP_013573949.1, 118 aa)
- FolK, 7,8-dihydro-6-hydroxymethylpterin-pyrophosphokinase (COG0801; EC 2.7.6.3): RAHAQ_RS18195 (WP_013576946.1, 159 aa)
- FolP, Dihydropteroate synthase (COG0294; EC 2.5.1.15): RAHAQ_RS02400 (WP_013573816.1, 279 aa)
- FolC, Folylpolyglutamate synthase/Dihydrofolate synthase (COG0285; EC 6.3.2.12;EC 6.3.2.17): RAHAQ_RS06225 (WP_013574559.1, 428 aa)
- FolA, Dihydrofolate reductase (COG0262; EC 1.5.1.3): RAHAQ_RS18715 (WP_013577047.1, 161 aa)
Not found in this genome: FolE2 (COG1469)
